# Protein modification > methylation > type-II arginine N-methyltransferase (PRMT7)

Organism: Utricularia gibba
Source: MapMan bin assignment (PLAZA 5.0)

Genes assigned to this bin (1):
- unitig_744.g24463

Identifier: 18.10.3
Parent bin: Protein modification > methylation
